Putative Transporters in Deinococcus hopiensis KR 140
Subsystem of EMBL GEMs Deinococcus hopiensis KR 140, a genome-scale metabolic model of Deinococcus hopiensis KR 140. It holds 3 reactions and 1 gene.
The model file names no subsystems; reactions are grouped by the subsystem or pathway that their identifiers have in BiGG, VMH, KEGG or MetaCyc, so a group may be only a fragment of its pathway.

- D-Galactarate [extracellular space] + H+ [extracellular space] <=> D-Galactarate [cytosol] + H+ [cytosol]. D-galactarte transport via proton symport, reversible, no gene assigned.
- 3-hydroxycinnamic acid [extracellular space] + H+ [extracellular space] <=> 3-hydroxycinnamic acid [cytosol] + H+ [cytosol]. 3-hydroxycinnamic acid transport via proton symport, reversible, encoded by WP_084048685.1.
- 3-(3-hydroxy-phenyl)propionate [extracellular space] + H+ [extracellular space] <=> 3-(3-hydroxy-phenyl)propionate [cytosol] + H+ [cytosol]. 3-(3-hydroxyphenyl)propionate transport via proton symport, reversible, encoded by WP_084048685.1.